Polypeptide chain elongation in Prevotella intermedia

Class: Protein biosynthesis. Proteins placed by automatic annotation (unreviewed entries).

Other members. Genes: efp (D2S45_08370, A0A0H5AZ09)
